AGORA2 Eubacterium hallii L2 7: Pyruvate metabolism
Organism: Eubacterium hallii L2 7
18 reactions and 37 genes.

- glycerone + Phosphoenolpyruvate -> Dihydroxyacetone phosphate + Pyruvate in the cytosol. Dihydroxyacetone phosphotransferase (EC 2.7.1.121), encoded by (g.1364.peg.2076 or g.1364.peg.160) or (g.1364.peg.2076 or g.1364.peg.160) or (g.1364.peg.42 or g.1364.peg.2383) or (g.1364.peg.940 or g.1364.peg.2179).
- Dihydroxyacetone phosphate -> methylglyoxal + hydrogenphosphate in the cytosol. Methylglyoxal Synthase (EC 4.2.3.3), encoded by g.1364.peg.585.
- Reduced glutathione + methylglyoxal -> (R)-S-lactoylglutathionate(1-) in the cytosol. Lactoylglutathione Lyase (EC 4.4.1.5), encoded by g.1364.peg.1050.
- Water + (R)-S-lactoylglutathionate(1-) -> Reduced glutathione + proton + D-lactate in the cytosol. Hydroxyacylglutathione Hydrolase (EC 3.1.2.6), encoded by g.1364.peg.2710.
- D-lactate + Nicotinamide adenine dinucleotide <-> proton + Nicotinamide adenine dinucleotide - reduced + Pyruvate in the cytosol. D-Lactate Dehydrogenase (EC 1.1.1.28), no gene assigned.
- Coenzyme A + Pyruvate -> Acetyl-CoA + Formate in the cytosol. pyruvate formate lyase (EC 2.3.1.54), encoded by (g.1364.peg.1894 or g.1364.peg.1900 or g.1364.peg.1348 or g.1364.peg.2348) or (g.1364.peg.1716 or g.1364.peg.1546 or g.1364.peg.2096).
- Acetyl-CoA + Carboxybiotin-carboxyl-carrier protein -> Holocarboxylase (biotin covalent bound to Lys residue of apoC) + Malonyl-CoA in the cytosol. Acetyl-CoA:carbon-dioxide ligase (ADP-forming) (EC 6.4.1.2), encoded by (g.1364.peg.1701 or g.1364.peg.1757) and g.1364.peg.1757.
- Acetyl-CoA + Carbon dioxide + Reduced ferredoxin <-> Coenzyme A + Oxidized ferredoxin + proton + Pyruvate in the cytosol. Pyruvate-flavodoxin oxidoreductase (EC 1.2.7.-) (EC 1.2.7.1), encoded by g.1364.peg.1942 or (g.1364.peg.1997 or g.1364.peg.1605) or g.1364.peg.1077.
- Acetyl-CoA + hydrogenphosphate <-> Acetyl phosphate + Coenzyme A in the cytosol. phosphotransacetylase (EC 2.3.1.8), encoded by g.1364.peg.2478 or g.1364.peg.870.
- Acetate + ATP <-> Acetyl phosphate + ADP in the cytosol. acetate kinase (EC 2.7.2.1), encoded by g.1364.peg.1074.
- Acetyl phosphate + Water -> Acetate + proton + hydrogenphosphate in the cytosol. acylphosphatase (2) (EC 3.6.1.7), encoded by g.1364.peg.2286.
- Acetate + Diphosphate -> Acetyl phosphate + hydrogenphosphate in the cytosol. Pyrophosphate:acetate phosphotransferase, encoded by g.1364.peg.1524 or g.1364.peg.742.
- L-lactate -> Acetaldehyde + Formate in the cytosol. S lactate acetaldehyde lyase formate forming, encoded by g.1364.peg.1599 or g.1364.peg.1324 or g.1364.peg.1747.
- glycolaldehyde + proton + Nicotinamide adenine dinucleotide - reduced <-> 1,2-Ethanediol + Nicotinamide adenine dinucleotide in the cytosol. Lactaldehyde reductase (glycolaldehyde), encoded by g.1364.peg.2024.
- 2 Ferricytochrome c + L-lactate -> 2 Ferrocytochrome C + 2 proton + Pyruvate in the cytosol. L-Lactate dehydrogenase, irreversible, encoded by g.1364.peg.738 or g.1364.peg.1706 or g.1364.peg.140 or g.1364.peg.1888.
- L-lactate + Ubiquinone-8 -> Pyruvate + Ubiquinol-8 in the cytosol. L-Lactate dehydrogenase (ubiquinone) (EC 1.1.2.3), encoded by g.1364.peg.1706 or g.1364.peg.140 or g.1364.peg.1888 or g.1364.peg.738.
- L-lactate + Menaquinone 8 -> Menaquinol 8 + Pyruvate in the cytosol. L-Lactate dehydrogenase (menaquinone) (EC 1.1.2.3), encoded by g.1364.peg.738 or g.1364.peg.140 or g.1364.peg.1888 or g.1364.peg.1706.
- L-malate + Nicotinamide adenine dinucleotide phosphate -> Carbon dioxide + Nicotinamide adenine dinucleotide phosphate - reduced + Pyruvate in the cytosol. Malic Enzyme (NADP) (EC 1.1.1.40), encoded by g.1364.peg.2078.